Entner-Doudoroff pathway in Rugamonas fusca

Class: Carbohydrate metabolism. Proteins placed by automatic annotation (unreviewed entries).

Member: phosphogluconate dehydratase (EC 4.2.1.12). Genes: edd (H3H36_09450, A0A7W2I6P7)
  6-phospho-D-gluconate = 2-dehydro-3-deoxy-6-phospho-D-gluconate + H2O [RHEA:17277]
